Organism: Heterodermia speciosa. Proteins placed by automatic annotation (unreviewed entries).

Sub-pathway: 5-aminolevulinate from glycine
Step 1 of 1: 5-aminolevulinate synthase (EC 2.3.1.37). Genes: HEM1 (HETSPECPRED_005151, A0A8H3FKS6)
  succinyl-CoA + glycine + H(+) = 5-aminolevulinate + CO2 + CoA [RHEA:12921]

Sub-pathway: coproporphyrinogen-III from 5-aminolevulinate
Step 1 of 4: porphobilinogen synthase (EC 4.2.1.24). Genes: HEM2 (HETSPECPRED_004825, A0A8H3EGP5)
  2 5-aminolevulinate = porphobilinogen + 2 H2O + H(+) [RHEA:24064]
Step 4 of 4: uroporphyrinogen decarboxylase (EC 4.1.1.37). Genes: HEM12 (HETSPECPRED_004667, A0A8H3FC22)
  uroporphyrinogen III + 4 H(+) = coproporphyrinogen III + 4 CO2 [RHEA:19865]
  uroporphyrinogen I + 4 H(+) = coproporphyrinogen I + 4 CO2 [RHEA:31239]

Sub-pathway: protoporphyrin-IX from protoporphyrinogen-IX
Step 1 of 1: protoporphyrinogen oxidase (EC 1.3.3.4). Genes: HETSPECPRED_007064 (A0A8H3EKR5)
  protoporphyrinogen IX + 3 O2 = protoporphyrin IX + 3 H2O2 [RHEA:25576]

Not placed at a step:
Other members. Genes: HEM3 (HETSPECPRED_003411, A0A8H3EJQ0), HETSPECPRED_002335 (A0A8H3EZ08), HEM13 (HETSPECPRED_009679, A0A8H3G5W3)

Pathway: protoporphyrin-IX biosynthesis (porphyrin-containing compound metabolism) in Heterodermia speciosa.
